A KEGG organism pathway
Organism: Paraburkholderia caffeinilytica (Prokaryotes > Bacteria > Betaproteobacteria > Paraburkholderia)
Projected from a reference pathway through KEGG orthologs, so not all of it need apply to this organism.

## Genes
- DSC91_002308: EscC/YscC/HrcC family type III secretion system outer membrane ring protein [K03219]
- DSC91_000049: type III secretion protein [K03222]
- DSC91_006493: EscJ/YscJ/HrcJ family type III secretion inner membrane ring protein [K03222]
- DSC91_000041: type III secretion system protein SsaR [K03226]
- DSC91_002324: type III secretion system protein SsaR [K03226]
- DSC91_006497: EscR/YscR/HrcR family type III secretion system export apparatus protein [K03226]
- DSC91_002325: EscS/YscS/HrcS family type III secretion system export apparatus protein [K03227]
- DSC91_006498: EscS/YscS/HrcS family type III secretion system export apparatus protein [K03227]
- DSC91_000054: type III secretion system protein [K03228]
- DSC91_002311: EscT/YscT/HrcT family type III secretion system export apparatus protein [K03228]
- DSC91_006499: type III secretion protein [K03228]
- DSC91_000045: type III secretion system protein [K03229]
- DSC91_002320: type III secretion system protein [K03229]
- DSC91_006500: type III secretion protein [K03229]
- DSC91_000044: hypersensitivity response secretion protein hrcV [K03230]
- DSC91_002321: EscV/YscV/HrcV family type III secretion system export apparatus protein [K03230]
- DSC91_006501: type III secretion protein [K03230]
- DSC91_000052: ATP synthase [K03224; EC 7.4.2.8]
- DSC91_002313: EscN/YscN/HrcN family type III secretion system ATPase [K03224; EC 7.4.2.8]
- DSC91_006502: ATP synthase [K03224; EC 7.4.2.8]
- DSC91_000042: hypothetical protein [K03225]
- DSC91_002323: hypothetical protein [K03225]
- DSC91_006496: type III secretion protein [K03225]
- DSC91_000051: hypothetical protein [K03223]
- DSC91_006495: flagellar biosynthesis protein [K03223]
- DSC91_002195: general secretion pathway protein GspD [K02453]
- DSC91_005336: general secretion pathway protein GspD [K02453]
- DSC91_005339: Putative general secretory pathway protein C [K02452]
- DSC91_005338: type II secretion system protein GspF [K02455]
- DSC91_000722: type II secretion system protein GspG [K02456]
- DSC91_000732: general secretion pathway protein GspG [K02456]
- DSC91_005340: general secretion pathway protein GspG [K02456]
- DSC91_005341: type II secretion system protein H [K02457]
- DSC91_005342: type II secretion system protein GspI [K02458]
- DSC91_005343: general secretion pathway protein GspJ [K02459]
- DSC91_005344: general secretion pathway protein GspK [K02460]
- DSC91_005875: preprotein translocase subunit SecD [K03072]
- DSC91_005874: preprotein translocase subunit SecF [K03074]
- DSC91_005075: preprotein translocase subunit SecE [K03073]
- DSC91_005388: insertase [K03217]
- DSC91_004880: preprotein translocase subunit SecA [K03070; EC 7.4.2.8]
- DSC91_005746: signal recognition particle-docking protein FtsY [K03110]
- DSC91_005705: protein-export protein SecB [K03071]
- DSC91_004859: signal recognition particle protein [K03106; EC 3.6.5.4]
- DSC91_004967: protein translocase TatA [K03116]
- DSC91_004966: preprotein translocase [K03117]
- DSC91_007158: lytic transglycosylase [K03194]
- DSC91_007613: lytic transglycosylase [K03194]
- DSC91_007160: conjugal transfer protein TraD [K03198]
- DSC91_007615: type VI secretion protein [K03198]
- DSC91_007617: haloacid dehalogenase [K03200]
- DSC91_007165: type IV secretion system protein VirB9 [K03204]
- DSC91_007621: Conjugal transfer protein TrbG/VirB9/CagX [K03204]
- DSC91_003708: conjugal transfer protein TraH [K03201]
- DSC91_007162: conjugal transfer protein TraH [K03201]
- DSC91_007619: TrbL/VirB6 plasmid conjugal transfer protein [K03201]
- DSC91_003706: conjugal transfer protein TraJ [K03203]
- DSC91_007620: hypothetical protein [K03203]
- DSC91_003704: type IV secretion system protein VirB10 [K03195]
- DSC91_007622: conjugal transfer protein TrbI [K03195]
- DSC91_007161: type IV secretion protein VirB4 [K03199; EC 7.4.2.8]
- DSC91_007616: transporter [K03199; EC 7.4.2.8]
- DSC91_003703: P-type DNA transfer ATPase VirB11 [K03196; EC 7.4.2.8]
- DSC91_007168: P-type DNA transfer ATPase VirB11 [K03196; EC 7.4.2.8]
- DSC91_007624: P-type DNA transfer ATPase VirB11 [K03196; EC 7.4.2.8]
- DSC91_003701: type IV secretory pathway protein VirD4 [K03205; EC 7.4.2.8]
- DSC91_007170: type IV secretion system protein VirD4 [K03205; EC 7.4.2.8]
- DSC91_007629: conjugal transfer protein TraG [K03205; EC 7.4.2.8]
- DSC91_001673: hypothetical protein [K11903]
- DSC91_002602: hypothetical protein [K11903]
- DSC91_001677: type VI secretion lipoprotein [K11906]
- DSC91_002605: type VI secretion protein [K11906]
- DSC91_001665: type VI secretion protein VasK [K11891]
- DSC91_001679: type VI secretion system protein ImpK [K11892]
- DSC91_001669: ClpV1 family T6SS ATPase [K11907]
- DSC91_002601: ClpV1 family T6SS ATPase [K11907]

Name of this pathway: Bacterial secretion system - Paraburkholderia caffeinilytica
KEGG pathway pcaf03070
Class: Environmental Information Processing > Membrane transport

Gram-negative bacteria secrete a wide range of proteins whose functions include biogenesis of organelles, such as pilli and flagella, nutrient acquisition, virulence, and efflux of drugs and other toxins. Six distinct secretion systems have been shown to mediate protein export through the inner and outer membranes of Gram-negative bacteria. These pathways are highly conserved throughout the Gram-negative bacterial species. In Gram-positive bacteria, secreted proteins are commonly translocated across the single membrane by the Sec pathway or the two-arginine (Tat) pathway.
